L-tyrosine biosynthesis in Vagococcus elongatus

Class: Amino-acid biosynthesis. Proteins placed by automatic annotation (unreviewed entries).

Sub-pathway: (4-hydroxyphenyl)pyruvate from prephenate (NAD(+) route)
Step 1 of 1: prephenate dehydrogenase (EC 1.3.1.12). Genes: CBF29_08545 (A0A430ASG9)
  prephenate + NAD(+) = 3-(4-hydroxyphenyl)pyruvate + CO2 + NADH [RHEA:13869]
